Arginine biosynthesis in Solimonas K1W22B-7

Genome GCF_003428335.1 (Gammaproteobacteria); 11 of 12 orthologous groups present.

- ArgA, N-acetylglutamate synthase (COG1246; EC 2.3.1.1): D0B54_RS13590 (WP_117291840.1, 337 aa), D0B54_RS14390 (WP_117295255.1, 438 aa)
- ArgJ, Glutamate N-acetyltransferase (ornithine transacetylase) (COG1364; EC 2.3.1.1;EC 2.3.1.35): D0B54_RS18945 (WP_117293115.1, 406 aa)
- ArgB, N-acetylglutamate kinase (COG0548; EC 2.7.2.8): D0B54_RS14390 (WP_117295255.1, 438 aa), D0B54_RS21170 (WP_117293888.1, 288 aa)
- ArgC, N-acetyl-gamma-glutamylphosphate reductase (COG0002; EC 1.2.1.38): D0B54_RS01470 (WP_117288520.1, 343 aa)
- ArgD, Acetylornithine aminotransferase (COG4992; EC 2.6.1.11;EC 2.6.1.17): D0B54_RS06955 (WP_117290478.1, 407 aa)
- ArgE, Acetylornithine deacetylase (COG0624; EC 3.5.1.16): D0B54_RS09845 (WP_117291160.1, 377 aa)
- CarA, Carbamoylphosphate synthase small subunit (COG0505; EC 6.3.5.5): D0B54_RS11055 (WP_117291384.1, 376 aa)
- CarB, Carbamoylphosphate synthase large subunit (COG0458; EC 6.3.5.5): D0B54_RS11060 (WP_117291385.1, 1071 aa)
- ArgF, Ornithine carbamoyltransferase (COG0078; EC 2.1.3.3): D0B54_RS10205 (WP_117291227.1, 298 aa)
- ArgG, Argininosuccinate synthase (COG0137; EC 6.3.4.5): D0B54_RS17280 (WP_117292504.1, 404 aa)
- ArgH, Argininosuccinate lyase (COG0165; EC 4.3.2.1): D0B54_RS22275 (WP_117294286.1, 462 aa)
Not found in this genome: ArgD (COG0160)
